Methylglyoxal degradation in Bathymodiolus thermophilus thioautotrophic gill symbiont

Class: Secondary metabolite metabolism. Proteins placed by automatic annotation (unreviewed entries).

Sub-pathway: (R)-lactate from methylglyoxal
Step 1 of 2: lactoylglutathione lyase (EC 4.4.1.5). Genes: THERMOS_1487 (A0A8H8XDI0)
  (R)-S-lactoylglutathione = methylglyoxal + glutathione [RHEA:19069]
